Organism: Mus musculus (translated from human by orthology)

Regulation collected from pathway and interaction resources:
Atm (Serine-protein kinase ATM) acts on [this gene product] [SPIKE; PMID 17525332]

Target: Pwwp2b
Identifier: E9Q9M8
Protein name: PWWP domain-containing protein 2B